Organism: Parapedobacter koreensis. Proteins placed by automatic annotation (unreviewed entries).

Member: glycine hydroxymethyltransferase (EC 2.1.2.1). Genes: glyA (SAMN05421740_101500, A0A1H7G224)
  (6R)-5,10-methylene-5,6,7,8-tetrahydrofolate + glycine + H2O = (6S)-5,6,7,8-tetrahydrofolate + L-serine [RHEA:15481]
Member: methylenetetrahydrofolate reductase (NADH) (EC 1.5.1.54); methylenetetrahydrofolate reductase [NAD(P)H] (EC 1.5.1.20). Genes: SAMN05421740_107236 (A0A1H7RQF4)
  (6S)-5-methyl-5,6,7,8-tetrahydrofolate + NAD(+) = (6R)-5,10-methylene-5,6,7,8-tetrahydrofolate + NADH + H(+) [RHEA:19821]
Member: methenyltetrahydrofolate cyclohydrolase (EC 3.5.4.9); methylenetetrahydrofolate dehydrogenase (NADP(+)) (EC 1.5.1.5). Genes: folD (SAMN05421740_102277, A0A1H7IN02)
  (6R)-5,10-methenyltetrahydrofolate + H2O = (6R)-10-formyltetrahydrofolate + H(+) [RHEA:23700]
  (6R)-5,10-methylene-5,6,7,8-tetrahydrofolate + NADP(+) = (6R)-5,10-methenyltetrahydrofolate + NADPH [RHEA:22812]

Pathway: tetrahydrofolate interconversion (one-carbon metabolism) in Parapedobacter koreensis.
